Taurine and hypotaurine metabolism - Gordonia jinghuaiqii
KEGG pathway gji00430
Organism: Gordonia jinghuaiqii (Prokaryotes > Bacteria > Actinomycetota > Gordonia)
Derived from the reference map by orthology, which does not show that the pathway is active here.
Class: Metabolism > Metabolism of other amino acids

Phosphate acetyltransferase-acetate kinase pathway, acetyl-CoA => acetate (module M00579, complete in this genome):
1) Acetyl-CoA <=> Acetyl phosphate. Acetyl-CoA + Orthophosphate <=> CoA + Acetyl phosphate (R00230, EC 2.3.1.8). Catalysed by phosphate acetyltransferase: pta (H1R19_20955).
2) Acetyl phosphate <=> Acetate. ATP + Acetate <=> ADP + Acetyl phosphate (R00315, EC 2.7.2.1). Catalysed by acetate kinase: H1R19_20950.

Further reactions:
- L-Cysteate => Taurine. L-Cysteate <=> Taurine + CO2 (R01682, EC 4.1.1.15). Catalysed by glutamate decarboxylase: H1R19_01815, H1R19_09700.
- L-Glutamate => 2-Oxoglutarate. L-Glutamate + NAD+ + H2O <=> 2-Oxoglutarate + Ammonia + NADH + H+ (R00243, EC 1.4.1.2). Catalysed by glutamate dehydrogenase: H1R19_09715.
- Taurine => 5-L-Glutamyl-taurine. (5-L-Glutamyl)-peptide + Taurine <=> Peptide + 5-L-Glutamyl-taurine (R01687, EC 2.3.2.2). Catalysed by gamma-glutamyltranspeptidase / glutathione hydrolase: H1R19_06425.
- Taurine => Aminoacetaldehyde + Sulfite. Taurine + 2-Oxoglutarate + Oxygen <=> Sulfite + Aminoacetaldehyde + Succinate + CO2 (R05320, EC 1.14.11.17). Catalysed by taurine dioxygenase: H1R19_06780.
- L-Alanine <=> Pyruvate. L-Alanine + NAD+ + H2O <=> Pyruvate + Ammonia + NADH + H+ (R00396, EC 1.4.1.1). Catalysed by alanine dehydrogenase: ald (H1R19_10430).
- 3-Sulfino-L-alanine => Hypotaurine. 3-Sulfino-L-alanine <=> Hypotaurine + CO2 (R02466, EC 4.1.1.15). Catalysed by glutamate decarboxylase: H1R19_01815, H1R19_09700.

Modules complete in this genome:
- Phosphate acetyltransferase-acetate kinase pathway, acetyl-CoA => acetate (M00579)
